Organism: Vigna unguiculata. Proteins placed by automatic annotation (unreviewed entries).

Other members. Genes: DEO72_LG3g52 (A0A4D6LAH1), DEO72_LG3g2798 (A0A4D6LIU3), DEO72_LG10g1224 (A0A4D6NAV7)

Pathway: protein sumoylation (protein modification) in Vigna unguiculata.
